O-glycan degradation in Bacteroides thetaiotaomicron VPI 5482
Subsystem of AGORA2 Bacteroides thetaiotaomicron VPI 5482, a genome-scale metabolic model of Bacteroides thetaiotaomicron VPI 5482, version 2.01. It holds 15 reactions.

1. Beta-galactosidase, mucin-type O-glycans, extracellular, periplasmatic
   F1alpha + H2O -> Core 6 + D-Galactose  (periplasm)

2. N-acetylglucosaminidase, mucin-type O-glycans, extracellular, periplasmatic
   Core 6 + H2O -> Tn antigen + N-acetyl-D-glucosamine  (periplasm)

3. N-acetylgalactosaminidase, mucin-type O-glycans, extracellular, periplasmatic
   Tn antigen + H2O -> protein-linked serine or threonine residue (O-glycosylation site) + N-acetyl-D-galactosamine  (periplasm)

4. Beta-galactosidase, mucin-type O-glycans, extracellular, periplasmatic
   Core 8 + H2O -> Tn antigen + D-Galactose  (periplasm)

5. N-acetylgalactosaminidase, mucin-type O-glycans, extracellular, periplasmatic
   Core 5 + H2O -> Tn antigen + N-acetyl-D-galactosamine  (periplasm)

6. N-acetylgalactosaminidase, mucin-type O-glycans, extracellular, periplasmatic
   Core 7 + H2O -> Tn antigen + N-acetyl-D-galactosamine  (periplasm)

7. N-acetylglucosaminidase, mucin-type O-glycans, extracellular, periplasmatic
   GlcNAc-alpha-1,4-Core 2 + H2O -> N-acetyl-D-glucosamine + Core 2  (periplasm)

8. N-acetylglucosaminidase, mucin-type O-glycans, extracellular, periplasmatic
   Core 2 + H2O -> T antigen (core 1) + N-acetyl-D-glucosamine  (periplasm)

9. Beta-galactosidase, mucin-type O-glycans, extracellular, periplasmatic
   T antigen (core 1) + H2O -> Tn antigen + D-Galactose  (periplasm)

10. N-acetylglucosaminidase, mucin-type O-glycans, extracellular, periplasmatic
   GlcNAc-alpha-1,4-Core 1 + H2O -> T antigen (core 1) + N-acetyl-D-glucosamine  (periplasm)

11. N-acetylglucosaminidase, mucin-type O-glycans, extracellular, periplasmatic
   Core 4 + H2O -> N-acetyl-D-glucosamine + Core 3  (periplasm)

12. N-acetylglucosaminidase, mucin-type O-glycans, extracellular, periplasmatic
   Core 3 + H2O -> Tn antigen + N-acetyl-D-glucosamine  (periplasm)

13. Sialidase, mucin-type O-glycans, extracellular, periplasmatic
   H2O + sialyl-Tn antigen -> Tn antigen + N-acetylneuraminate  (periplasm)

14. Sialidase, mucin-type O-glycans, extracellular, periplasmatic
   disialyl-T antigen + H2O -> N-acetylneuraminate + sialyl-T antigen  (periplasm)

15. Sialidase, mucin-type O-glycans, extracellular, periplasmatic
   H2O + sialyl-T antigen -> T antigen (core 1) + N-acetylneuraminate  (periplasm)